Organism: Segnochrobactrum spirostomi. Proteins placed by automatic annotation (unreviewed entries).

Sub-pathway: L-glutamate 5-semialdehyde from L-glutamate
Step 1 of 2: glutamate 5-kinase (EC 2.7.2.11). Genes: proB (F0357_08970, A0A6A7Y147)
  L-glutamate + ATP = L-glutamyl 5-phosphate + ADP [RHEA:14877]
Step 2 of 2: glutamate-5-semialdehyde dehydrogenase (EC 1.2.1.41). Genes: proA (F0357_08965, A0A6A7Y513)
  L-glutamate 5-semialdehyde + phosphate + NADP(+) = L-glutamyl 5-phosphate + NADPH + H(+) [RHEA:19541]

Sub-pathway: L-proline from L-glutamate 5-semialdehyde
Step 1 of 1: pyrroline-5-carboxylate reductase (EC 1.5.1.2). Genes: proC (F0357_07550, A0A6A7Y477)
  L-proline + NAD(+) = (S)-1-pyrroline-5-carboxylate + NADH + 2 H(+) [RHEA:14105]
  L-proline + NADP(+) = (S)-1-pyrroline-5-carboxylate + NADPH + 2 H(+) [RHEA:14109]

Not placed at a step:
Other members. Genes: F0357_07965 (A0A6A7Y0I6)

Pathway: L-proline biosynthesis (amino-acid biosynthesis) in Segnochrobactrum spirostomi.
